Riboflavin biosynthesis in Propionispora hippei DSM 15287

Class: Cofactor biosynthesis. Proteins placed by automatic annotation (unreviewed entries).

Sub-pathway: 2-hydroxy-3-oxobutyl phosphate from D-ribulose 5-phosphate
Step 1 of 1: 3,4-dihydroxy-2-butanone-4-phosphate synthase (EC 4.1.99.12); GTP cyclohydrolase II (EC 3.5.4.25). Genes: ribBA (SAMN02745170_00281, A0A1M6ATY4)
  D-ribulose 5-phosphate = (2S)-2-hydroxy-3-oxobutyl phosphate + formate + H(+) [RHEA:18457]
  GTP + 4 H2O = 2,5-diamino-6-hydroxy-4-(5-phosphoribosylamino)-pyrimidine + formate + 2 phosphate + 3 H(+) [RHEA:23704]

Sub-pathway: 5-amino-6-(D-ribitylamino)uracil from GTP
Step 2 of 4: diaminohydroxyphosphoribosylaminopyrimidine deaminase (EC 3.5.4.26); 5-amino-6-(5-phosphoribosylamino)uracil reductase (EC 1.1.1.193). Genes: SAMN02745170_00279 (A0A1M6AT56)
  2,5-diamino-6-hydroxy-4-(5-phosphoribosylamino)-pyrimidine + H2O + H(+) = 5-amino-6-(5-phospho-D-ribosylamino)uracil + NH4(+) [RHEA:21868]
  5-amino-6-(5-phospho-D-ribitylamino)uracil + NADP(+) = 5-amino-6-(5-phospho-D-ribosylamino)uracil + NADPH + H(+) [RHEA:17845]

Sub-pathway: riboflavin from 2-hydroxy-3-oxobutyl phosphate and 5-amino-6-(D-ribitylamino)uracil
Step 1 of 2: 6,7-dimethyl-8-ribityllumazine synthase (EC 2.5.1.78). Genes: ribH (SAMN02745170_00282, A0A1M6AT97)
  (2S)-2-hydroxy-3-oxobutyl phosphate + 5-amino-6-(D-ribitylamino)uracil = 6,7-dimethyl-8-(1-D-ribityl)lumazine + phosphate + 2 H2O + H(+) [RHEA:26152]
